Alanine, aspartate and glutamate metabolism - Rhizobium laguerreae
KEGG pathway rlw00250
Organism: Rhizobium laguerreae (Prokaryotes > Bacteria > Alphaproteobacteria > Rhizobium)
Projected from a reference pathway through KEGG orthologs, so not all of it need apply to this organism.
Class: Metabolism > Amino acid metabolism

[GABA (gamma-Aminobutyrate) shunt (module M00027, partly present)]
1. L-Glutamate => 4-Aminobutanoate. Reaction R00261. No gene is listed for this step.
2. 4-Aminobutanoate <=> Succinate semialdehyde. 4-Aminobutanoate + 2-Oxoglutarate <=> Succinate semialdehyde + L-Glutamate (R01648, EC 2.6.1.19). Catalysed by 4-aminobutyrate aminotransferase: RlegWSM1455_21955.
3. Succinate semialdehyde => Succinate. Succinate semialdehyde + NAD+ + H2O <=> Succinate + NADH + H+ (R00713, EC 1.2.1.16). Catalysed by succinate-semialdehyde dehydrogenase / glutarate-semialdehyde dehydrogenase: RlegWSM1455_21950, RlegWSM1455_28295, RlegWSM1455_28425, RlegWSM1455_33055. Alternatively: Succinate semialdehyde + NADP+ + H2O <=> Succinate + NADPH + H+ (R00714, EC 1.2.1.16, 1.2.1.79). Catalysed by succinate-semialdehyde dehydrogenase / glutarate-semialdehyde dehydrogenase: RlegWSM1455_21950, RlegWSM1455_28295, RlegWSM1455_28425, RlegWSM1455_33055.

[Further reactions]
- L-Glutamate <=> Ammonia + 2-Oxoglutarate. L-Glutamate + NAD+ + H2O <=> 2-Oxoglutarate + Ammonia + NADH + H+ (R00243, EC 1.4.1.2). Catalysed by glutamate dehydrogenase: RlegWSM1455_21250.
- L-Glutamate <=> Ammonia + 2-Oxoglutarate. L-Glutamate + NADP+ + H2O <=> 2-Oxoglutarate + Ammonia + NADPH + H+ (R00248, EC 1.4.1.13). Catalysed by glutamate synthase (NADPH) large chain: gltB (RlegWSM1455_18285); glutamate synthase (NADPH) small chain: RlegWSM1455_18280.
- L-Glutamine + 2-Oxoglutarate => L-Glutamate. 2 L-Glutamate + NADP+ <=> L-Glutamine + 2-Oxoglutarate + NADPH + H+ (R00114, EC 1.4.1.13). Catalysed by glutamate synthase (NADPH) large chain: gltB; glutamate synthase (NADPH) small chain: RlegWSM1455_18280.
- L-Glutamate => L-Glutamine. ATP + L-Glutamate + Ammonia <=> ADP + Orthophosphate + L-Glutamine (R00253, EC 6.3.1.2). Catalysed by glutamine synthetase: RlegWSM1455_14570, RlegWSM1455_15620, RlegWSM1455_01890, RlegWSM1455_05560, glnA (RlegWSM1455_09645), glnT (RlegWSM1455_31290).
- L-Glutamine => Ammonia + L-Glutamate. L-Glutamine + H2O <=> L-Glutamate + Ammonia (R00256, EC 3.5.1.2, 6.3.5.5). Catalysed by glutaminase: RlegWSM1455_10875; carbamoyl-phosphate synthase large subunit: carB (RlegWSM1455_14950); carbamoyl-phosphate synthase small subunit: carA (RlegWSM1455_14920); phosphoribosylformylglycinamidine synthase subunit PurQ / glutaminase: purQ (RlegWSM1455_10795).
- L-Glutamine => Carbamoyl phosphate. 2 ATP + L-Glutamine + HCO3- + H2O <=> 2 ADP + Orthophosphate + L-Glutamate + Carbamoyl phosphate (R00575, EC 6.3.5.5). Catalysed by carbamoyl-phosphate synthase large subunit: carB; carbamoyl-phosphate synthase small subunit: carA.
- L-Glutamine => D-Glucosamine 6-phosphate. L-Glutamine + D-Fructose 6-phosphate <=> L-Glutamate + D-Glucosamine 6-phosphate (R00768, EC 2.6.1.16). Catalysed by glutamine---fructose-6-phosphate transaminase (isomerizing): RlegWSM1455_24770, glmS (RlegWSM1455_27370), glmS (RlegWSM1455_02155), glmS (RlegWSM1455_09595), RlegWSM1455_20735.
- L-Glutamine => 5-Phosphoribosylamine. 5-Phosphoribosylamine + Diphosphate + L-Glutamate <=> L-Glutamine + 5-Phospho-alpha-D-ribose 1-diphosphate + H2O (R01072, EC 2.4.2.14). Catalysed by amidophosphoribosyltransferase: purF (RlegWSM1455_05985).
- (S)-1-Pyrroline-5-carboxylate <=> L-Glutamate. (S)-1-Pyrroline-5-carboxylate + NAD+ + 2 H2O <=> L-Glutamate + NADH + H+ (R00707, EC 1.2.1.88). Catalysed by RHH-type transcriptional regulator, proline utilization regulon repressor / proline dehydrogenase / delta 1-pyrroline-5-carboxylate dehydrogenase: putA (RlegWSM1455_28160).
- (S)-1-Pyrroline-5-carboxylate <=> L-Glutamate. (S)-1-Pyrroline-5-carboxylate + NADP+ + 2 H2O <=> L-Glutamate + NADPH + H+ (R00708, EC 1.2.1.88). Catalysed by RHH-type transcriptional regulator, proline utilization regulon repressor / proline dehydrogenase / delta 1-pyrroline-5-carboxylate dehydrogenase: putA.
- Pyruvate => L-Alanine. L-Alanine + NAD+ + H2O <=> Pyruvate + Ammonia + NADH + H+ (R00396, EC 1.4.1.1). Catalysed by alanine dehydrogenase: ald (RlegWSM1455_08010).
- L-Aspartate <=> Oxaloacetate. L-Aspartate + 2-Oxoglutarate <=> Oxaloacetate + L-Glutamate (R00355, EC 2.6.1.1). Catalysed by aspartate aminotransferase: RlegWSM1455_15070, RlegWSM1455_34055.
- L-Aspartate => Oxaloacetate. L-Aspartate + H2O + Oxygen <=> Oxaloacetate + Ammonia + Hydrogen peroxide (R00357, EC 1.4.3.16). Catalysed by L-aspartate oxidase: RlegWSM1455_31525.
- L-Aspartate <=> D-Aspartate (R00491, EC 5.1.1.13). Catalysed by aspartate racemase: RlegWSM1455_13890.
- L-Aspartate <=> L-Asparagine. ATP + L-Aspartate + L-Glutamine + H2O <=> AMP + Diphosphate + L-Asparagine + L-Glutamate (R00578, EC 6.3.5.4). Catalysed by asparagine synthase (glutamine-hydrolysing): RlegWSM1455_27270.
- L-Aspartate => N6-(1,2-Dicarboxyethyl)-AMP. GTP + IMP + L-Aspartate <=> GDP + Orthophosphate + N6-(1,2-Dicarboxyethyl)-AMP (R01135, EC 6.3.4.4). Catalysed by adenylosuccinate synthase: RlegWSM1455_16840.
- N6-(1,2-Dicarboxyethyl)-AMP => Fumarate. N6-(1,2-Dicarboxyethyl)-AMP <=> Fumarate + AMP (R01083, EC 4.3.2.2). Catalysed by adenylosuccinate lyase: purB (RlegWSM1455_10760).
- L-Aspartate => N-Carbamoyl-L-aspartate. Carbamoyl phosphate + L-Aspartate <=> Orthophosphate + N-Carbamoyl-L-aspartate (R01397, EC 2.1.3.2). Catalysed by aspartate carbamoyltransferase catalytic subunit: RlegWSM1455_06980.
- L-Aspartate => N-(L-Arginino)succinate. ATP + L-Citrulline + L-Aspartate <=> AMP + Diphosphate + N-(L-Arginino)succinate (R01954, EC 6.3.4.5). Catalysed by argininosuccinate synthase: RlegWSM1455_20255, RlegWSM1455_12750.
- N-(L-Arginino)succinate => Fumarate. N-(L-Arginino)succinate <=> Fumarate + L-Arginine (R01086, EC 4.3.2.1). Catalysed by argininosuccinate lyase: argH (RlegWSM1455_19480).

[Compounds on the reference map, across all species]
Ammonia; Pyruvate; L-Glutamate; 2-Oxoglutarate; Oxaloacetate; L-Alanine; Succinate; L-Aspartate; L-Glutamine; Fumarate; L-Asparagine; Citrate; Carbamoyl phosphate; Succinate semialdehyde; 4-Aminobutanoate; D-Glucosamine 6-phosphate; D-Aspartate; N-Carbamoyl-L-aspartate; 2-Oxoglutaramate; N-Acetyl-L-aspartate; 2-Oxosuccinamate; 5-Phosphoribosylamine; N-(L-Arginino)succinate; N6-(1,2-Dicarboxyethyl)-AMP; (S)-1-Pyrroline-5-carboxylate; N-Acetylaspartylglutamate; beta-Citryl-L-glutamate; N-Acetylaspartylglutamylglutamate

[Related pathways]
- Glycolysis / Gluconeogenesis; Citrate cycle (TCA cycle); Arginine biosynthesis; Purine metabolism; Pyrimidine metabolism; Glycine, serine and threonine metabolism; Monobactam biosynthesis; Lysine biosynthesis; Arginine and proline metabolism; Histidine metabolism; beta-Alanine metabolism; Cyanoamino acid metabolism; D-Amino acid metabolism; Glutathione metabolism; Amino sugar and nucleotide sugar metabolism; Pyruvate metabolism; Glyoxylate and dicarboxylate metabolism; Butanoate metabolism; C5-Branched dibasic acid metabolism; Nicotinate and nicotinamide metabolism; Pantothenate and CoA biosynthesis; Porphyrin metabolism; Nitrogen metabolism
